Pathway: Sulfoquinovose metabolism - Agrobacterium cucumeris
KEGG pathway acuc00566
Organism: Agrobacterium cucumeris (Prokaryotes > Bacteria > Alphaproteobacteria > Agrobacterium)
Genes are placed on KEGG's reference pathway by orthology. The organism may not use every step.

## Reactions
6-Deoxy-6-sulfo-D-fructose => 6-Deoxy-6-sulfo-D-fructose 1-phosphate. ATP + 6-Deoxy-6-sulfo-D-fructose <=> ADP + 6-Deoxy-6-sulfo-D-fructose 1-phosphate (R10970, EC 2.7.1.184). Catalysed by sulfofructose kinase: KZ699_10970.
6-Dehydro-D-glucose => D-Glucose. D-Glucose + NADP+ <=> 6-Dehydro-D-glucose + NADPH + H+ (R12997, EC 1.1.1.432). Catalysed by 6-dehydroglucose reductase: KZ699_15910.
(2R)-3-Sulfolactate <=> 3-Sulfopyruvate. (2R)-3-Sulfolactate + NAD+ <=> 3-Sulfopyruvate + NADH + H+ (R07136, EC 1.1.1.37). Catalysed by malate dehydrogenase: mdh (KZ699_11800).
Links (2R)-3-Sulfolactate and 3-Sulfopyruvate. (2R)-3-Sulfolactate + NADP+ <=> 3-Sulfopyruvate + NADPH + H+ (R07137, EC 1.1.1.338). Catalysed by (2R)-3-sulfolactate dehydrogenase (NADP+): KZ699_13560.

## Other genes on the map
KZ699_15945: alpha-glucosidase [K15922; EC 3.2.1.199]
KZ699_15915: LLM class flavin-dependent oxidoreductase [K26058; EC 1.14.14.181]
KZ699_15905: flavin reductase family protein [K28637; EC 1.5.1.42]

## Modules complete in this genome
Sulfoquinovose degradation, sulfoquinovose => glucose (M01051)
